Lipopolysaccharide biosynthesis in Azospirillum lipoferum

Class: Bacterial outer membrane biogenesis. Proteins placed by automatic annotation (unreviewed entries).

Member: 3-deoxy-8-phosphooctulonate synthase (EC 2.5.1.55). Genes: kdsA (FZ942_24015, A0A5A9GG70)
  D-arabinose 5-phosphate + phosphoenolpyruvate + H2O = 3-deoxy-alpha-D-manno-2-octulosonate-8-phosphate + phosphate [RHEA:14053]
